NAD(+) biosynthesis in Neisseria meningitidis MC58

Class: Cofactor biosynthesis. Proteins placed by automatic annotation (unreviewed entries).

Sub-pathway: NAD(+) from deamido-NAD(+) (ammonia route)
Step 1 of 1: NAD(+) synthase (EC 6.3.1.5). Genes: NMB1364 (Q9JYZ1)
  deamido-NAD(+) + NH4(+) + ATP = AMP + diphosphate + NAD(+) + H(+) [RHEA:21188]

Sub-pathway: nicotinate D-ribonucleotide from quinolinate
Step 1 of 1: nicotinate-nucleotide diphosphorylase (carboxylating) (EC 2.4.2.19). Genes: nadC (NMB0396, Q9K103)
  nicotinate beta-D-ribonucleotide + CO2 + diphosphate = quinolinate + 5-phospho-alpha-D-ribose 1-diphosphate + 2 H(+) [RHEA:12733]
